One subsystem of 2589786.3 (emmamglass/ProbioticsAndWomensHealth), a genome-scale metabolic model of Streptococcus shenyangsis: 13 reactions and 17 genes.
The model file names no subsystems; reactions are grouped by the subsystem or pathway that their identifiers have in BiGG, VMH, KEGG or MetaCyc, so a group may be only a fragment of its pathway.
Gene identifiers with a prefix, such as spv:SPH_1671, appear to be sequence matches in KEGG and can belong to other species.

- tetrahydrodipicolinate + NAD ⇌ Dihydrodipicolinate + NADH + H+ in the cytosol. (S)-2,3,4,5-tetrahydropyridine-2,6-dicarboxylate:NAD(P)+ oxidoreductase (EC 1.3.1.26), encoded by spv:SPH_1671.
- NADP + tetrahydrodipicolinate ⇌ NADPH + H+ + Dihydrodipicolinate in the cytosol. (S)-2,3,4,5-tetrahydropyridine-2,6-dicarboxylate:NAD(P)+ oxidoreductase (EC 1.3.1.26), encoded by spv:SPH_1671.
- N-Succinyl-L-2,6-diaminopimelate + H2O ⇌ Succinate + LL-2,6-Diaminopimelate in the cytosol. N-Succinyl-LL-2,6-diaminoheptanedioate amidohydrolase (EC 3.5.1.18), encoded by smb:smi_1943 or stc:str1127.
- N-acetyl-LL-2,6-diaminopimelate + H2O ⇌ LL-2,6-Diaminopimelate + Acetate in the cytosol. N6-Acetyl-LL-2,6-diaminoheptanedioate amidohydrolase (EC 3.5.1.47), encoded by smb:smi_0144.
- LL-2,6-Diaminopimelate ⇌ meso-2,6-Diaminopimelate in the cytosol. LL-2,6-Diaminoheptanedioate 2-epimerase (EC 5.1.1.7), no gene assigned.
- meso-2,6-Diaminopimelate + H+ → L-Lysine + CO2 in the cytosol. DAP-decarboxylase (EC 4.1.1.20), encoded by caer:CSV91_01285 or sgw:D7D53_07625.
- Saccharopine + H2O + NAD ⇌ NADH + 2-Oxoglutarate + L-Lysine + H+ in the cytosol. N6-(L-1,3-Dicarboxypropyl)-L-Lysine:Nad+ Oxidoreductase (L-Lysine-Forming) (EC 1.5.1.7), encoded by sne:SPN23F08430.
- 2-Oxoglutarate + N-acetyl-LL-2,6-diaminopimelate ⇌ L-2-Acetamido-6-oxopimelate + L-Glutamate in the cytosol. Acetyl-L,L-diaminopimelate aminotransferase (EC 2.6.1.-), encoded by snm:SP70585_0095.
- L-2-Aminoadipate + 2-Oxoglutarate ⇌ 2-Oxoadipate + L-Glutamate in the cytosol. 2-Aminoadipic Aminotransferase (EC 2.6.1.39), encoded by cbv:U729_3043 or scd:Spica_0930 or cthd:CDO33_18285.
- H2O + Acetyl-CoA + tetrahydrodipicolinate ⇌ L-2-Acetamido-6-oxopimelate + CoA in the cytosol. Acetyl-CoA:L-2,3,4,5-tetrahydrodipicolinate N2-acetyltransferase (EC 2.3.1.89), no gene assigned.
- ATP + meso-2,6-Diaminopimelate + UDP-N-acetylmuramoyl-L-alanyl-D-glutamate → UDP-N-acetylmuramoyl-L-alanyl-D-gamma-glutamyl-meso-2-6-diaminopimelate + ADP + Phosphate + H+ in the cytosol. Udp-N-Acetylmuramoyl-L-Alanyl-D-Glutamate:(L)-Meso-2,6-Diaminoheptanedioate Gamma-Ligase (Adp-Forming) (EC 6.3.2.13), encoded by smur:BWP33_05770.
- Ala-Ala + UDP-N-acetylmuramoyl-L-alanyl-D-gamma-glutamyl-meso-2-6-diaminopimelate + ATP ⇌ UDP-N-acetylmuramoyl-L-alanyl-D-glutamyl-6-carboxy-L-lysyl-D-alanyl- D-alanine + ADP + Phosphate + H+ in the cytosol. UDP-N-acetylmuramoyl-L-alanyl-D-glutamyl-meso-2,6-diaminopimeloyl-D-alanyl-D-alanine synthetase (EC 6.3.2.10, 6.3.2.15), encoded by slac:SKTS_14590 or spn:SP_1670 or halk:CUU95_12670.
- H2O + Succinyl-CoA + tetrahydrodipicolinate ⇌ N-Succinyl-L-2-amino-6-oxopimelate + CoA in the cytosol. Succinyl-Coa:2,3,4,5-Tetrahydropyridine-2,6-Dicarboxylate N-Succinyltransferase (EC 2.3.1.117), encoded by spn:SP_2097 or roc:HF520_15045.

Genes: snm:SP70585_0095, cbv:U729_3043, scd:Spica_0930, cthd:CDO33_18285, caer:CSV91_01285, sgw:D7D53_07625, spv:SPH_1671, smb:smi_1943, stc:str1127, slac:SKTS_14590, spn:SP_1670, halk:CUU95_12670, sne:SPN23F08430, smb:smi_0144, smur:BWP33_05770, spn:SP_2097, roc:HF520_15045

Subsystem: Lysine biosynthesis